A KEGG organism pathway
Organism: Zymoseptoria tritici (Eukaryotes > Fungi > Ascomycetes > Dothideomycetes)
The steps and any description are KEGG's general ones. This genome's genes are matched to them by orthology.

[Reaction sequence 1]
1) 1-Phosphatidyl-D-myo-inositol => (GlcNAc)1 (Ino-P)1. UDP-N-acetyl-D-glucosamine + 1-Phosphatidyl-D-myo-inositol <=> UDP + G00143 (R05916, EC 2.4.1.198). Catalysed by phosphatidylinositol N-acetylglucosaminyltransferase subunit A: MYCGRDRAFT_90977; phosphatidylinositol N-acetylglucosaminyltransferase subunit H: MYCGRDRAFT_28554; phosphatidylinositol N-acetylglucosaminyltransferase subunit C: MYCGRDRAFT_77760; phosphatidylinositol N-acetylglucosaminyltransferase subunit Q: MgGPI1 (MYCGRDRAFT_76905); phosphatidylinositol N-acetylglucosaminyltransferase subunit P: MYCGRDRAFT_19397; dolichol phosphate-mannose biosynthesis regulatory protein: MYCGRDRAFT_66624.
2) (GlcNAc)1 (Ino-P)1 => (GlcN)1 (Ino-P)1. G00143 + H2O <=> G00144 + Acetate (R05917, EC 3.5.1.89). Catalysed by N-acetylglucosaminylphosphatidylinositol deacetylase: MYCGRDRAFT_84825.
3) (GlcN)1 (Ino-P)1 => (GlcN)1 (Ino(acyl)-P)1. G00144 + Palmitoyl-CoA <=> G00145 + CoA (R05918, EC 2.3.-.-). Catalysed by glucosaminylphosphatidylinositol acyltransferase: MYCGRDRAFT_41120.
4) (GlcN)1 (Ino(acyl)-P)1 => (GlcN)1 (Ino(acyl)-P)1 (Man)1. Dolichyl phosphate D-mannose + G00145 <=> Dolichyl phosphate + G00146 (R05919, EC 2.4.1.-). Catalysed by GPI mannosyltransferase 1 subunit M: MYCGRDRAFT_71994.
5) (GlcN)1 (Ino(acyl)-P)1 (Man)1 <=> (GlcN)1 (Ino(acyl)-P)1 (Man)2. G00146 + Dolichyl phosphate D-mannose <=> G13128 + Dolichyl phosphate (R12350, EC 2.4.1.-). Catalysed by GPI mannosyltransferase 2: MYCGRDRAFT_39191.
6) (GlcN)1 (Ino(acyl)-P)1 (Man)2 <=> (GlcN)1 (Ino(acyl)-P)1 (Man)2 (EtN)1 (P)1. G13128 + Phosphatidylethanolamine <=> G00148 + 1,2-Diacyl-sn-glycerol (R12351, EC 2.7.-.-). Catalysed by GPI ethanolamine phosphate transferase 1: MYCGRDRAFT_100344.
7) (GlcN)1 (Ino(acyl)-P)1 (Man)2 (EtN)1 (P)1 => (GlcN)1 (Ino(acyl)-P)1 (Man)3 (EtN)1 (P)1. Dolichyl phosphate D-mannose + G00148 <=> Dolichyl phosphate + G00149 (R05922, EC 2.4.1.-). Catalysed by GPI mannosyltransferase 3: MYCGRDRAFT_88246.
8) (GlcN)1 (Ino(acyl)-P)1 (Man)3 (EtN)1 (P)1 => (GlcN)1 (Ino(acyl)-P)1 (Man)3 (EtN)2 (P)2. Phosphatidylethanolamine + G00149 <=> 1,2-Diacyl-sn-glycerol + G13044 (R08107, EC 2.7.-.-). Catalysed by GPI ethanolamine phosphate transferase 2/3 subunit F: MYCGRDRAFT_89342; GPI ethanolamine phosphate transferase 3 subunit O: MYCGRDRAFT_69132.
9) (GlcN)1 (Ino(acyl)-P)1 (Man)3 (EtN)2 (P)2 => (GlcN)1 (Ino(acyl)-P)1 (Man)3 (EtN)3 (P)3. Phosphatidylethanolamine + G13044 <=> 1,2-Diacyl-sn-glycerol + G13152 (R12702, EC 2.7.-.-). Catalysed by GPI ethanolamine phosphate transferase 2/3 subunit F: MYCGRDRAFT_89342; ethanolamine phosphate transferase 2 subunit G: MYCGRDRAFT_46584.

[Reaction sequence 2 (genes listed for only part of it)]
1) C22970 => C22971. C22970 + H2O <=> C22971 + Hexadecanoic acid (R13398, EC 3.-.-.-). Catalysed by GPI inositol-deacylase: MYCGRDRAFT_76218.
2) C22971 => C22963. C22971 + H2O <=> C22963 + Ethanolamine phosphate (R13399, EC 3.1.-.-). Catalysed by ethanolamine phosphate phosphodiesterase: CDC1 (MYCGRDRAFT_72693).
3) C22963 => C22964. C22963 + H2O <=> C22964 + Unsaturated fatty acid (R13394, EC 3.1.1.-). Catalysed by post-GPI attachment to proteins factor 3: MYCGRDRAFT_70164.
4) C22964 => C22965. Reaction R13396. No gene is listed for this step.

[Further reactions]
- (GlcN)1 (Ino(acyl)-P)1 (Man)4 (EtN)1 (P)1 + Phosphatidylethanolamine => (GlcN)1 (Ino(acyl)-P)1 (Man)4 (EtN)2 (P)2. Phosphatidylethanolamine + G00140 <=> 1,2-Diacyl-sn-glycerol + G00141 (R05923, EC 2.7.-.-). Catalysed by GPI ethanolamine phosphate transferase 2/3 subunit F: MYCGRDRAFT_89342; GPI ethanolamine phosphate transferase 3 subunit O: MYCGRDRAFT_69132.
- (GlcN)1 (Ino(acyl)-P)1 (Man)4 (EtN)2 (P)2 + Phosphatidylethanolamine => (GlcN)1 (Ino(acyl)-P)1 (Man)4 (EtN)3 (P)3. Phosphatidylethanolamine + G00141 <=> 1,2-Diacyl-sn-glycerol + G00151 (R05924, EC 2.7.-.-). Catalysed by GPI ethanolamine phosphate transferase 2/3 subunit F: MYCGRDRAFT_89342; ethanolamine phosphate transferase 2 subunit G: MYCGRDRAFT_46584.
- C22972 => Hexadecanoic acid + C22966. C22972 + H2O <=> C22966 + Hexadecanoic acid (R12687, EC 3.-.-.-). Catalysed by GPI inositol-deacylase: MYCGRDRAFT_76218.

[Other genes on the map]
- MYCGRDRAFT_49312: hypothetical protein [K05289]
- MYCGRDRAFT_30209: hypothetical protein [K05290]
- MYCGRDRAFT_104160: hypothetical protein [K05291]
- MYCGRDRAFT_89224: hypothetical protein [K05292]
- MYCGRDRAFT_71895: hypothetical protein [K05293]

This pathway is Glycosylphosphatidylinositol (GPI)-anchor biosynthesis - Zymoseptoria tritici.
KEGG pathway ztr00563
Class: Metabolism > Glycan biosynthesis and metabolism
